MapMan bin: Vesicle trafficking > Golgi-ER retrograde trafficking > protein cargo receptor activities > K/HDEL-signature cargo receptor (ERD2)
Species: Selaginella moellendorffii
Database: MapMan bin assignment (PLAZA 5.0)
Identifier: 22.2.2.4
Parent bin: Vesicle trafficking > Golgi-ER retrograde trafficking > protein cargo receptor activities

Genes assigned to this bin (2):
- SMO351G0518
- SMO367G0725
